# Ubiquitin mediated proteolysis - Cyprinus carpio (common carp)
KEGG pathway ccar04120
Organism: Cyprinus carpio (common carp) (Eukaryotes > Animals > Fishes > Cypriniformes)
Derived from the reference map by orthology, which does not show that the pathway is active here.
Class: Genetic Information Processing > Folding, sorting and degradation

Protein ubiquitination plays an important role in eukaryotic cellular processes. It mainly functions as a signal for 26S proteasome dependent protein degradation. The addition of ubiquitin to proteins being degraded is performed by a reaction cascade consisting of three enzymes, named E1 (ubiquitin activating enzyme), E2 (ubiquitin conjugating enzyme), and E3 (ubiquitin ligase). Each E3 has specificity to its substrate, or proteins to be targeted by ubiquitination. Many E3s are discovered in eukaryotes and they are classified into four types: HECT type, U-box type, single RING-finger type, and multi-subunit RING-finger type. Multi-subunit RING-finger E3s are exemplified by cullin-Rbx E3s and APC/C. They consist of a RING-finger-containing subunit (RBX1 or RBX2) that functions to bind E2s, a scaffold-like cullin molecule, adaptor proteins, and a target recognizing subunit that binds substrates.

[Genes]
- 109045177: ubiquitin-conjugating enzyme E2 G1-like [K10575; EC 2.3.2.23]
- ube2g1b (109045178): ubiquitin-conjugating enzyme E2G 1b [K10575; EC 2.3.2.23]
- 109045222: ubiquitin-conjugating enzyme E2 R2-like [K02207; EC 2.3.2.23]
- 109045558: LOW QUALITY PROTEIN: probable E3 ubiquitin-protein ligase HERC1 [K10594; EC 2.3.2.26]
- 109045559: LOW QUALITY PROTEIN: probable E3 ubiquitin-protein ligase HERC1 [K10594; EC 2.3.2.26]
- 109045647: SUMO-conjugating enzyme UBC9-B-like [K10577]
- 109045822: E3 SUMO-protein ligase PIAS2-like isoform X1 [K16063; EC 2.3.2.-]
- socs3b (109046086): suppressor of cytokine signaling 3b [K04696]
- 109046132: suppressor of cytokine signaling 3-like [K04696]
- pias2 (109046182): E3 SUMO-protein ligase PIAS2 isoform X1 [K16063; EC 2.3.2.-]
- pias4a (109046733): E3 SUMO-protein ligase PIAS4-A [K16065; EC 2.3.2.27]
- 109046807: ubiquitin-conjugating enzyme E2 D4-like [K06689; EC 2.3.2.23]
- ube2b (109048011): ubiquitin-conjugating enzyme E2 B [K10574; EC 2.3.2.23]
- 109048012: ubiquitin-conjugating enzyme E2 B-like isoform X1 [K10574; EC 2.3.2.23]
- 109048021: S-phase kinase-associated protein 1 [K03094]
- 109048171: rho-related BTB domain-containing protein 1-like [K07868]
- 109048435: LOW QUALITY PROTEIN: E3 ubiquitin-protein ligase HUWE1-like [K10592; EC 2.3.2.26]
- 109048589: kelch-like protein 9 [K10447]
- 109049122: SUMO-conjugating enzyme UBC9-like [K10577]
- smurf2 (109049134): E3 ubiquitin-protein ligase SMURF2 isoform X1 [K04678; EC 2.3.2.26]
- 109049636: ubiquitin-conjugating enzyme E2 S-like [K10583; EC 2.3.2.23]
- 109049918: rho-related BTB domain-containing protein 2-like [K07868]
- uba52 (109050014): ubiquitin-60S ribosomal protein L40 [K02927]
- 109050259: E3 ubiquitin-protein ligase Mdm2-like [K06643; EC 2.3.2.27]
- nedd4l (109050295): E3 ubiquitin-protein ligase NEDD4-like isoform X1 [K13305; EC 2.3.2.26]
- 109050538: SUMO-conjugating enzyme UBC9-B [K10577]
- smurf1 (109050732): E3 ubiquitin-protein ligase SMURF1 isoform X1 [K04678; EC 2.3.2.26]
- 109050806: NEDD4-like E3 ubiquitin-protein ligase WWP2 isoform X1 [K05630; EC 2.3.2.26]
- 109050906: LOW QUALITY PROTEIN: E3 ubiquitin-protein ligase SMURF1-like [K04678; EC 2.3.2.26]
- wwp2 (109050974): NEDD4-like E3 ubiquitin-protein ligase WWP2 isoform X1 [K05630; EC 2.3.2.26]
- 109051255: ubiquitin-conjugating enzyme E2 Q2-like [K10582; EC 2.3.2.23]
- 109051786: ubiquitin-conjugating enzyme E2 N [K10580; EC 2.3.2.23]
- ube2na (109051787): ubiquitin-conjugating enzyme E2Na [K10580; EC 2.3.2.23]
- 109052131: ubiquitin-conjugating enzyme E2 C-like isoform X1 [K06688; EC 2.3.2.23]
- ube2c (109052133): ubiquitin-conjugating enzyme E2 C [K06688; EC 2.3.2.23]
- uba7 (109052264): ubiquitin-like modifier-activating enzyme 1 [K03178; EC 6.2.1.45]
- itcha (109052845): LOW QUALITY PROTEIN: itchy E3 ubiquitin protein ligase a [K05632; EC 2.3.2.26]
- ube2g2 (109052862): ubiquitin-conjugating enzyme E2 G2 [K04555; EC 2.3.2.23]
- keap1b (109053857): kelch-like ECH-associated protein 1B [K10456]
- xiap (109053945): LOW QUALITY PROTEIN: E3 ubiquitin-protein ligase XIAP-like [K04725; EC 2.3.2.27]
- nhlrc1 (109054012): E3 ubiquitin-protein ligase NHLRC1 [K10602; EC 2.3.2.27]
- 109054162: kelch-like ECH-associated protein 1 [K10456]
- ube2r2 (109054175): ubiquitin-conjugating enzyme E2 R2 [K02207; EC 2.3.2.23]
- 109054466: von Hippel-Lindau disease tumor suppressor-like [K03871]
- cdc23 (109054624): cell division cycle protein 23 homolog [K03355]
- 109054829: ubiquitin-conjugating enzyme E2 J2-like [K04554; EC 2.3.2.23]
- 109054976: ubiquitin-conjugating enzyme E2 A-like [K10573; EC 2.3.2.23]
- ube2al (109054978): ubiquitin conjugating enzyme E2 A, like [K10573; EC 2.3.2.23]
- rhobtb2b (109055371): LOW QUALITY PROTEIN: rho-related BTB domain-containing protein 2 [K07868]
- 109055661: LOW QUALITY PROTEIN: cullin-3-B-like [K03869]
- 109055898: ubiquitin-conjugating enzyme E2 E2 [K20217; EC 2.3.2.23]
- 109056155: E3 ubiquitin-protein ligase TRIM32-like [K10607; EC 2.3.2.27]
- 109056241: probable E3 ubiquitin-protein ligase MGRN1 isoform X1 [K10604; EC 2.3.2.27]
- pias4b (109056392): E3 SUMO-protein ligase PIAS4b isoform X2 [K16065; EC 2.3.2.27]
- 109056470: suppressor of cytokine signaling 1-like [K04694]
- 109056928: LOW QUALITY PROTEIN: probable E3 ubiquitin-protein ligase MGRN1 [K10604; EC 2.3.2.27]
- 109057647: E3 ubiquitin-protein ligase SMURF2-like [K04678; EC 2.3.2.26]
- birc2 (109057811): LOW QUALITY PROTEIN: baculoviral IAP repeat-containing protein 2 [K16060]
- 109057965: F-box only protein 4-like isoform X1 [K10291]
- 109058859: ubiquitin-conjugating enzyme E2 Q2-like isoform X1 [K10582; EC 2.3.2.23]
- 109059503: LOW QUALITY PROTEIN: cullin-3-like [K03869]
- 109059504: cullin-3-like [K03869]
- vhll (109059967): von Hippel-Lindau-like protein [K03871]
- socs3a (109060079): suppressor of cytokine signaling 3a [K04696]
- 109060230: ubiquitin-conjugating enzyme E2 J2 [K04554; EC 2.3.2.23]
- 109060247: fizzy-related protein homolog [K03364]
- 109060387: suppressor of cytokine signaling 1-like [K04694]
- elob (109060595): elongin-B [K03873]
- 109060888: LOW QUALITY PROTEIN: rho-related BTB domain-containing protein 1-like [K07868]
- ube4b (109060938): LOW QUALITY PROTEIN: ubiquitin conjugation factor E4 B [K10597; EC 2.3.2.27]
- uba3 (109061212): NEDD8-activating enzyme E1 catalytic subunit isoform X1 [K10686; EC 6.2.1.64]
- 109061224: LOW QUALITY PROTEIN: NEDD8-activating enzyme E1 catalytic subunit-like [K10686; EC 6.2.1.64]
- 109061338: LOW QUALITY PROTEIN: anaphase-promoting complex subunit 1-like [K03348]
- ube2h (109061841): ubiquitin-conjugating enzyme E2 H [K10576; EC 2.3.2.23]
- cdc27 (109062022): cell division cycle protein 27 homolog isoform X1 [K03350]
- 109062104: ubiquitin-conjugating enzyme E2 N-like [K10580; EC 2.3.2.23]
- 109062117: anaphase-promoting complex subunit 7-like [K03354]
- 109062478: ubiquitin-conjugating enzyme E2 W-like isoform X1 [K10688; EC 2.3.2.23, 2.3.2.25]
- 109062479: transcription elongation factor B polypeptide 1 [K03872]
- 109062545: E3 ubiquitin-protein ligase TRIM32-like [K10607; EC 2.3.2.27]
- 109062588: cell division cycle protein 27 homolog isoform X1 [K03350]
- ube3c (109062625): ubiquitin-protein ligase E3C [K10589; EC 2.3.2.26]
- 109062711: F-box/WD repeat-containing protein 7-like [K10260]
- cul1a (109062782): cullin-1a [K03347]
- 109062788: LOW QUALITY PROTEIN: cullin-1-like [K03347]
- 109063418: rho-related BTB domain-containing protein 1-like [K07868]
- 109064717: DET1 homolog [K10571]
- 109064728: probable E3 ubiquitin-protein ligase HERC4 [K10615; EC 2.3.2.26]
- herc4 (109064744): probable E3 ubiquitin-protein ligase HERC4 isoform X1 [K10615; EC 2.3.2.26]
- 109064895: autoimmune regulator-like [K10603]
- 109064900: autoimmune regulator-like [K10603]
- 109065358: LOW QUALITY PROTEIN: E3 ubiquitin-protein ligase HUWE1-like [K10592; EC 2.3.2.26]
- 109065463: LOW QUALITY PROTEIN: TNF receptor-associated factor 6-like [K03175; EC 2.3.2.27]
- 109065637: E3 ubiquitin-protein ligase Siah1 [K04506; EC 2.3.2.27]
- 109066169: DNA damage-binding protein 1-like [K10610]
- 109066183: LOW QUALITY PROTEIN: NEDD4-like E3 ubiquitin-protein ligase WWP1 [K05633; EC 2.3.2.26]
- 109066554: ubiquitin-conjugating enzyme E2 K-like [K04649; EC 2.3.2.23]
- 109066709: von Hippel-Lindau disease tumor suppressor-like [K03871]
- herc2 (109066993): LOW QUALITY PROTEIN: E3 ubiquitin-protein ligase HERC2 [K10595; EC 2.3.2.26]
- ubox5 (109067543): RING finger protein 37 [K10600; EC 2.3.2.27]
- skp1 (109067897): S-phase kinase-associated protein 1 [K03094]
- cop1 (109067991): E3 ubiquitin-protein ligase COP1 [K10143; EC 2.3.2.27]
- 109068704: rho-related BTB domain-containing protein 2-like [K07868]
- ube2o (109068918): (E3-independent) E2 ubiquitin-conjugating enzyme UBE2O [K10581; EC 2.3.2.24]
- anapc16 (109068949): anaphase-promoting complex subunit 16 [K25229]
- cul5b (109069140): LOW QUALITY PROTEIN: cullin-5 [K10612]
- 109069904: E3 ubiquitin-protein ligase CBL-B-like isoform X1 [K22517; EC 2.3.2.27]
- 109069925: E3 ubiquitin-protein ligase synoviolin isoform X1 [K10601; EC 2.3.2.27]
- 109069997: ubiquitin-conjugating enzyme E2 D2-like isoform X1 [K06689; EC 2.3.2.23]
- 109070422: ubiquitin-conjugating enzyme E2 D2 [K06689; EC 2.3.2.23]
- 109070467: baculoviral IAP repeat-containing protein 6-like [K10586; EC 2.3.2.23]
- birc6 (109070478): baculoviral IAP repeat-containing protein 6 isoform X1 [K10586; EC 2.3.2.23]
- pias1b (109070836): E3 SUMO-protein ligase PIAS1 isoform X1 [K04706; EC 2.3.2.-]
- ube2e2 (109071396): ubiquitin-conjugating enzyme E2 E2 [K20217; EC 2.3.2.23]
- cdc34b (109072253): ubiquitin-conjugating enzyme E2 R2-like isoform X1 [K02207; EC 2.3.2.23]
- 109072272: LOW QUALITY PROTEIN: E3 ubiquitin-protein ligase TRIM37-like [K10608; EC 2.3.2.27]
- ube2f (109073055): NEDD8-conjugating enzyme UBE2F [K10687; EC 2.3.2.34]
- 109073060: suppressor of cytokine signaling 3-like [K04696]
- anapc13 (109073421): anaphase-promoting complex subunit 13 [K12456]
- 109073485: F-box and WD repeat domain-containing 11-A-like [K03362]
- 109073846: pre-mRNA-processing factor 19 [K10599; EC 2.3.2.27]
- 109074339: ubiquitin-conjugating enzyme E2 J1-like [K10578; EC 2.3.2.23]
- ube4b (109074538): ubiquitin conjugation factor E4 B isoform X1 [K10597; EC 2.3.2.27]
- socs1b (109074586): suppressor of cytokine signaling 1b [K04694]
- 109076363: ubiquitin-conjugating enzyme E2 D4-like [K06689; EC 2.3.2.23]
- skp2 (109076410): S-phase kinase-associated protein 2 isoform X1 [K03875]
- rbx1 (109076699): E3 ubiquitin-protein ligase RBX1 [K03868; EC 2.3.2.32]
- birc7 (109076720): baculoviral IAP repeat-containing protein 7 isoform X1 [K16061]
- 109076892: cell division cycle protein 16 homolog isoform X1 [K03353]
- 109077206: E3 SUMO-protein ligase PIAS1-like [K04706; EC 2.3.2.-]
- 109077613: NEDD8-activating enzyme E1 catalytic subunit-like [K10686; EC 6.2.1.64]
- 109077631: transcription elongation factor B polypeptide 1 [K03872]
- 109078179: anaphase-promoting complex subunit 16 [K25229]
- si:rp71-68n21.9 (109078425): kelch-like protein 9 isoform X1 [K10447]
- 109078718: RING finger and CHY zinc finger domain-containing protein 1-like [K10144; EC 2.3.2.27]
- 109078815: rho-related BTB domain-containing protein 1-like [K07868]
- ppil2 (109079221): peptidyl-prolyl cis-trans isomerase-like 2 [K10598; EC 5.2.1.8]
- trip12 (109080086): LOW QUALITY PROTEIN: E3 ubiquitin-protein ligase TRIP12 [K10590; EC 2.3.2.26]
- 109080785: ubiquitin-protein ligase E3A-like isoform X1 [K10587; EC 2.3.2.26]
- ube3a (109080800): ubiquitin-protein ligase E3A [K10587; EC 2.3.2.26]
- 109081048: cell division cycle protein 20 homolog [K03363]
- siah1 (109081168): E3 ubiquitin-protein ligase Siah1 isoform X1 [K04506; EC 2.3.2.27]
- prkn (109081461): E3 ubiquitin-protein ligase parkin isoform X1 [K04556; EC 2.3.2.31]
- 109081798: ubiquitin-conjugating enzyme E2 G1-like [K10575; EC 2.3.2.23]
- 109082606: ubiquitin-conjugating enzyme E2 L3 [K04552; EC 2.3.2.23]
- 109082719: ubiquitin-conjugating enzyme E2 Q2-like isoform X1 [K10582; EC 2.3.2.23]
- 109082973: LOW QUALITY PROTEIN: ubiquitin-protein ligase E3B-like [K10588; EC 2.3.2.26]
- ube2ka (109083412): ubiquitin-conjugating enzyme E2 K-like [K04649; EC 2.3.2.23]
- 109083880: cullin-5 isoform X1 [K10612]
- 109084368: anaphase-promoting complex subunit 10 [K03357]
- 109084462: DET1 homolog [K10571]
- 109085092: LOW QUALITY PROTEIN: probable ubiquitin-conjugating enzyme E2 W-B [K10688; EC 2.3.2.23, 2.3.2.25]
- 109085106: transcription elongation factor B polypeptide 1-like [K03872]
- 109085509: E3 ubiquitin-protein ligase CBL-like isoform X1 [K22518; EC 2.3.2.27]
- 109085814: E3 ubiquitin-protein ligase Itchy homolog [K05632; EC 2.3.2.26]
- 109086140: ubiquitin-conjugating enzyme E2 J2-like isoform X1 [K04554; EC 2.3.2.23]
- 109086991: ubiquitin-conjugating enzyme E2 D2-like [K06689; EC 2.3.2.23]
- 109087306: anaphase-promoting complex subunit 11 [K03358]
- sae1 (109087847): SUMO-activating enzyme subunit 1-like [K10684; EC 6.2.1.45]
- sae1 (109087849): SUMO-activating enzyme subunit 1 [K10684; EC 6.2.1.45]
- cdc26 (109088280): anaphase-promoting complex subunit CDC26 [K03359]
- trim37 (109088281): E3 ubiquitin-protein ligase TRIM37 isoform X1 [K10608; EC 2.3.2.27]
- 109088459: anaphase-promoting complex subunit 2-like isoform X1 [K03349]
- anapc2 (109088509): anaphase-promoting complex subunit 2 isoform X1 [K03349]
- 109088654: NEDD8-conjugating enzyme Ubc12 [K10579; EC 2.3.2.34]
- ube2m (109088656): NEDD8-conjugating enzyme Ubc12 [K10579; EC 2.3.2.34]
- 109089132: LOW QUALITY PROTEIN: E3 ubiquitin-protein ligase NEDD4-like [K13305; EC 2.3.2.26]
- eloca (109089173): elongin C paralog a isoform X1 [K03872]
- 109089182: LOW QUALITY PROTEIN: 25-hydroxyvitamin D-1 alpha hydroxylase, mitochondrial [K10609]
- 109089349: LOW QUALITY PROTEIN: ubiquitin-conjugating enzyme E2 Z-like [K10585; EC 2.3.2.23]
- 109089419: ubiquitin-conjugating enzyme E2 R2-like [K02207; EC 2.3.2.23]
- 109089659: ubiquitin-conjugating enzyme E2 J2-like [K04554; EC 2.3.2.23]
- 109090410: ubiquitin-60S ribosomal protein L40 [K02927]
- ube2l3b (109090423): ubiquitin-conjugating enzyme E2 L3b [K04552; EC 2.3.2.23]
- ube2g1a (109090503): ubiquitin-conjugating enzyme E2 G1a isoform X1 [K10575; EC 2.3.2.23]
- fbxw8 (109090618): F-box/WD repeat-containing protein 8 isoform X1 [K10264]
- 109090632: anaphase-promoting complex subunit CDC26-like [K03359]
- 109090701: kelch-like protein 13 isoform X1 [K10447]
- 109090703: kelch-like protein 13 [K10447]
- 109091039: LOW QUALITY PROTEIN: E3 ubiquitin-protein ligase HERC2-like [K10595; EC 2.3.2.26]
- vhl (109091426): von Hippel-Lindau disease tumor suppressor [K03871]
- cdc20 (109091837): cell division cycle protein 20 homolog [K03363]
- anapc11 (109092401): anaphase-promoting complex subunit 11 isoform X3 [K03358]
- 109092443: SUMO-conjugating enzyme UBC9-B-like [K10577]
- 109092448: SUMO-conjugating enzyme UBC9-B-like [K10577]
- 109092670: LOW QUALITY PROTEIN: probable E3 ubiquitin-protein ligase HERC1 [K10594; EC 2.3.2.26]
- 109092676: LOW QUALITY PROTEIN: probable E3 ubiquitin-protein ligase HERC1 [K10594; EC 2.3.2.26]
- cdc16 (109092712): cell division cycle protein 16 homolog isoform X1 [K03353]
- 109093197: ubiquitin-conjugating enzyme E2 K [K04649; EC 2.3.2.23]
- traf6 (109093401): TNF receptor-associated factor 6 isoform X1 [K03175; EC 2.3.2.27]
- 109093483: ubiquitin-protein ligase E3B-like [K10588; EC 2.3.2.26]
- 109093715: E3 ubiquitin-protein ligase NEDD4-like [K10591; EC 2.3.2.26]
- 109093716: LOW QUALITY PROTEIN: E3 ubiquitin-protein ligase NEDD4-like [K10591; EC 2.3.2.26]
- pias1a (109094171): E3 SUMO-protein ligase PIAS1 isoform X1 [K04706; EC 2.3.2.-]
- ube2wb (109094369): probable ubiquitin-conjugating enzyme E2 W-B isoform X1 [K10688; EC 2.3.2.23, 2.3.2.25]
- 109094495: ubiquitin-conjugating enzyme E2 A-like [K10573; EC 2.3.2.23]
- 109094574: ubiquitin-conjugating enzyme E2 D4 [K06689; EC 2.3.2.23]
- ube2d4 (109094581): ubiquitin-conjugating enzyme E2 D4 [K06689; EC 2.3.2.23]
- fzr1a (109095174): fizzy/cell division cycle 20 related 1a [K03364]
- 109095197: F-box only protein 4-like [K10291]
- 109095216: anaphase-promoting complex subunit 7 [K03354]
- anapc5 (109095316): anaphase-promoting complex subunit 5 [K03352]
- 109096100: ubiquitin-protein ligase E3C-like [K10589; EC 2.3.2.26]
- 109096103: ubiquitin-conjugating enzyme E2 A-like [K10573; EC 2.3.2.23]
- ube2e3 (109096392): ubiquitin-conjugating enzyme E2 E3-like [K20217; EC 2.3.2.23]
- mid1 (109096447): E3 ubiquitin-protein ligase Midline-1 [K08285; EC 2.3.2.27]
- 109096751: ubiquitin-like [K02927]
- 109097173: NEDD8-conjugating enzyme UBE2F-like [K10687; EC 2.3.2.34]
- map3k1 (109097257): mitogen-activated protein kinase kinase kinase 1 isoform X1 [K04416; EC 2.7.11.25]
- 109097258: LOW QUALITY PROTEIN: mitogen-activated protein kinase kinase kinase 1-like [K04416; EC 2.7.11.25]
- fbxo2 (109097432): LOW QUALITY PROTEIN: F-box only protein 2-like [K10099]
- 109097434: F-box only protein 2-like [K10099]
- cul4a (109098133): cullin-4A [K10609]
- 109098921: ubiquitin-conjugating enzyme E2 E1-like isoform X1 [K20217; EC 2.3.2.23]
- 109098998: F-box and WD repeat domain-containing 11-B [K03362]
- 109099533: ubiquitin-conjugating enzyme E2 J1-like [K10578; EC 2.3.2.23]
- 109099553: probable E3 ubiquitin-protein ligase MGRN1 isoform X1 [K10604; EC 2.3.2.27]
- 109099712: ubiquitin-conjugating enzyme E2 D4-like [K06689; EC 2.3.2.23]
- 109100105: F-box\/WD repeat-containing protein 7-like isoform X1 [K10260]
- anapc1 (109100384): anaphase-promoting complex subunit 1 [K03348]
- 109101003: ubiquitin-like modifier-activating enzyme 6 [K10699; EC 6.2.1.45]
- fancl (109101218): E3 ubiquitin-protein ligase FANCL [K10606; EC 2.3.2.27]
- ube2a (109101492): ubiquitin-conjugating enzyme E2 A [K10573; EC 2.3.2.23]
- stub1 (109101593): LOW QUALITY PROTEIN: E3 ubiquitin-protein ligase CHIP [K09561; EC 2.3.2.27]
- ube2d2l (109101622): ubiquitin-conjugating enzyme E2 D2-like isoform X1 [K06689; EC 2.3.2.23]
- 109102102: cullin-3-B-like [K03869]
- 109102115: LOW QUALITY PROTEIN: ubiquitin-conjugating enzyme E2 A-like [K10573; EC 2.3.2.23]
- fbxw11b (109102506): F-box and WD repeat domain-containing 11-B [K03362]
- 109102535: pre-mRNA-processing factor 19-like [K10599; EC 2.3.2.27]
- 109102726: cullin-4B-like [K10609]
- 109102805: E3 SUMO-protein ligase PIAS1-like isoform X1 [K04706; EC 2.3.2.-]
- cbl (109103193): LOW QUALITY PROTEIN: E3 ubiquitin-protein ligase CBL [K04707; EC 2.3.2.27]
- 109103207: LOW QUALITY PROTEIN: ubiquitin conjugation factor E4 A-like [K10596; EC 2.3.2.27]
- ube4a (109103208): ubiquitin conjugation factor E4 A [K10596; EC 2.3.2.27]
- 109103546: E3 ubiquitin-protein ligase CBL-like isoform X1 [K04707; EC 2.3.2.27]
- 109104254: cullin-2 [K03870]
- 109104257: cullin-2-like [K03870]
- 109105190: DNA excision repair protein ERCC-8-like [K10570]
- 109105792: ubiquitin-conjugating enzyme E2 Q2-like isoform X1 [K10582; EC 2.3.2.23]
- 109105817: ubiquitin-conjugating enzyme E2 S [K10583; EC 2.3.2.23]
- 109105955: ubiquitin-conjugating enzyme E2 W [K10688; EC 2.3.2.23, 2.3.2.25]
- 109105962: E3 ubiquitin-protein ligase CBL-like isoform X1 [K22518; EC 2.3.2.27]
- 109106940: E3 ubiquitin-protein ligase Itchy-like isoform X1 [K05632; EC 2.3.2.26]
- 109106943: E3 ubiquitin-protein ligase Itchy [K05632; EC 2.3.2.26]
- ppil2 (109107091): RING-type E3 ubiquitin-protein ligase PPIL2 [K10598; EC 5.2.1.8]
- mgrn1a (109107294): probable E3 ubiquitin-protein ligase MGRN1 isoform X1 [K10604; EC 2.3.2.27]
- 109107324: E3 ubiquitin-protein ligase RFWD2-like [K10143; EC 2.3.2.27]
- rps27a (109107382): ubiquitin-40S ribosomal protein S27a [K02977]
- ube2l3a (109107429): ubiquitin-conjugating enzyme E2 L3a [K04552; EC 2.3.2.23]
- 109108621: ubiquitin-conjugating enzyme E2 N [K10580; EC 2.3.2.23]
- rnf7 (109109129): RING-box protein 2 [K10611]
- syvn1 (109109631): LOW QUALITY PROTEIN: E3 ubiquitin-protein ligase synoviolin [K10601; EC 2.3.2.27]
- 109109929: fizzy-related protein homolog isoform X1 [K03364]
- 109109984: DNA damage-binding protein 2-like [K10140]
- cdc34a (109110260): LOW QUALITY PROTEIN: cell division cycle 34 homolog (S. cerevisiae) a [K02207; EC 2.3.2.23]
- mdm2 (109110269): E3 ubiquitin-protein ligase Mdm2 isoform X1 [K06643; EC 2.3.2.27]
- 109110364: ubiquitin-conjugating enzyme E2 L3-like [K04552; EC 2.3.2.23]
- 109110490: LOW QUALITY PROTEIN: DNA damage-binding protein 2-like [K10140]
- uba1 (109110905): LOW QUALITY PROTEIN: ubiquitin-like modifier-activating enzyme 1 [K03178; EC 6.2.1.45]
- uba1 (109111162): ubiquitin-like modifier-activating enzyme 1 [K03178; EC 6.2.1.45]
- keap1a (109111365): kelch-like ECH-associated protein 1 [K10456]
- 109111428: ubiquitin-conjugating enzyme E2 E3-like [K20217; EC 2.3.2.23]
- ube2ql1 (109111603): ubiquitin-conjugating enzyme E2Q-like protein 1 [K10582; EC 2.3.2.23]
- 109112058: E3 ubiquitin-protein ligase CBL-B-like isoform X1 [K22517; EC 2.3.2.27]
- 109112224: ubiquitin-conjugating enzyme E2Q-like protein 1 [K10582; EC 2.3.2.23]
- 109112268: LOW QUALITY PROTEIN: SUMO-activating enzyme subunit 2-like [K10685; EC 6.2.1.45]
- 109112278: SUMO-activating enzyme subunit 2-like [K10685; EC 6.2.1.45]
- 109112904: anaphase-promoting complex subunit 4-like isoform X1 [K03351]
- 109113043: DNA damage-binding protein 1-like [K10610]
- 109113451: suppressor of cytokine signaling 1-like [K04694]
- 109113793: transcription elongation factor B polypeptide 2-like [K03873]
- ube2kb (122133983): ubiquitin-conjugating enzyme E2Kb (UBC1 homolog, yeast) [K04649; EC 2.3.2.23]
- 122134200: ubiquitin-conjugating enzyme E2 E2-like [K20217; EC 2.3.2.23]
- anapc10 (122135121): anaphase-promoting complex subunit 10 isoform X1 [K03357]
- 122135347: cullin-1-like isoform X1 [K03347]
- 122135872: LOW QUALITY PROTEIN: ubiquitin-like modifier-activating enzyme 6 [K10699; EC 6.2.1.45]
- 122136582: ubiquitin-conjugating enzyme E2 Z-like [K10585; EC 2.3.2.23]
- 122137141: ubiquitin-conjugating enzyme E2 H [K10576; EC 2.3.2.23]
- 122137465: polyubiquitin-C [K08770]
- 122138158: RING-box protein 1-like [K03868; EC 2.3.2.32]
- ube2d2 (122139616): ubiquitin-conjugating enzyme E2 D2 [K06689; EC 2.3.2.23]
- anapc15 (122139847): anaphase-promoting complex subunit 15 [K25228]
- 122140147: ubiquitin-conjugating enzyme E2 D4-like [K06689; EC 2.3.2.23]
- cul1b (122142186): cullin-1b [K03347]
- 122145146: polyubiquitin-C-like [K08770]
- 122145261: ubiquitin-40S ribosomal protein S27a [K02977]
- 122146485: polyubiquitin-C [K08770]
- cul4b (122147460): LOW QUALITY PROTEIN: cullin-4B [K10609]
- 122147567: F-box and WD repeat domain-containing 11-A isoform X1 [K03362]

[Related pathways]
- Proteasome
